Pathway: Two-component system - Sphingosinicella sp. BN140058
KEGG pathway sphs02020
Organism: Sphingosinicella sp. BN140058 (Prokaryotes > Bacteria > Alphaproteobacteria > Sphingosinicella)
Derived from the reference map by orthology, which does not show that the pathway is active here.
Only part of this genome's gene assignments is listed here.
Class: Environmental Information Processing > Signal transduction

Two-component signal transduction systems enable bacteria to sense, respond, and adapt to changes in their environment or in their intracellular state. Each two-component system consists of a sensor protein-histidine kinase (HK) and a response regulator (RR). In the prototypical two-component pathway, the sensor HK phosphorylates its own conserved His residue in response to a signal(s) in the environment. Subsequently, the phosphoryl group of HK is transferred onto a specific Asp residue on the RR. The activated RR can then effect changes in cellular physiology, often by regulating gene expression. Two-component pathways thus often enable cells to sense and respond to stimuli by inducing changes in transcription.

## Interactions and regulation (reference wiring, genes placed by orthology)
  Orthophosphate is linked to ETR14_12535 [phoR] (relation type not given).
  ETR14_12535 [phoR] activates phoB by phosphorylation.
  phoB induces expression of ETR14_09280 [ALP].
  Potassium cation is linked to ETR14_23770 [envZ] (relation type not given).
  Potassium cation activates ETR14_19015 [kdpD].
  Nitrogen is linked to ETR14_24265 [ntrY] (relation type not given).
  The complex of ETR14_04650 [cheA]/ETR14_08940 [cheA]/ETR14_20340 [cheA] + ETR14_25095 [mcp] + ETR14_04665 [cheW]/ETR14_20345 [cheW]/ETR14_20600 [cheW] activates cheB/ETR14_08955 [cheB] by phosphorylation.
  cheB/ETR14_08955 [cheB] inhibits ETR14_25095 [mcp] by demethylation.
  ETR14_04655 [cheR]/ETR14_08950 [cheR]/ETR14_20360 [cheR] activates ETR14_25095 [mcp] by methylation.
  ETR14_23075 [cckA] activates ETR14_20335 [chpT] by phosphorylation.
  Oxygen is linked to ETR14_03920 [fixL] group (ETR14_03920 [fixL], ETR14_05735 [fixL], ETR14_08905 [fixL], ETR14_12750 [fixL], ETR14_15835 [fixL], ETR14_16570 [fixL], ETR14_20250 [fixL], ETR14_24410 [fixL], ETR14_27515 [fixL], ETR14_27520 [fixL]) (relation type not given).

## Genes
  ccoN (ETR14_20900): cytochrome-c oxidase, cbb3-type subunit I [K00404; EC 7.1.1.9]
  ccoO (ETR14_20905): cytochrome-c oxidase, cbb3-type subunit II [K00405]
  ccoP (ETR14_20915): cytochrome-c oxidase, cbb3-type subunit III [K00406]
  ETR14_20910: cytochrome c oxidase cbb3-type subunit IV [K00407]
  petA (ETR14_25915): ubiquinol-cytochrome c reductase iron-sulfur subunit [K00411; EC 7.1.1.8]
  ETR14_22230: ubiquinol-cytochrome c reductase cytochrome b subunit [K00412]
  ETR14_25910: ubiquinol-cytochrome c reductase cytochrome b subunit [K00412]
  ETR14_25905: ubiquinol-cytochrome c reductase cytochrome c1 subunit [K00413]
  ETR14_04655: protein-glutamate O-methyltransferase CheR [K00575; EC 2.1.1.80]
  ETR14_08950: protein-glutamate O-methyltransferase CheR [K00575; EC 2.1.1.80]
  ETR14_20360: protein-glutamate O-methyltransferase CheR [K00575; EC 2.1.1.80]
  ETR14_00495: acetyl-CoA C-acyltransferase [K00626; EC 2.3.1.9]
  ETR14_02570: acetyl-CoA C-acetyltransferase [K00626; EC 2.3.1.9]
  ETR14_08685: acetyl-CoA C-acyltransferase [K00626; EC 2.3.1.9]
  ETR14_21435: acetyl-CoA C-acyltransferase [K00626; EC 2.3.1.9]
  ETR14_11215: [protein-PII] uridylyltransferase [K00990; EC 2.7.7.59]
  ETR14_25605: pectin esterase [K01051; EC 3.1.1.11]
  ETR14_09280: alkaline phosphatase [K01077; EC 3.1.3.1]
  ETR14_14350: alkaline phosphatase [K01113; EC 3.1.3.1]
  ETR14_03720: glycoside hydrolase [K01179; EC 3.2.1.4]
  ETR14_13230: glycoside hydrolase family 5 protein [K01179; EC 3.2.1.4]
  ETR14_16150: glycoside hydrolase [K01179; EC 3.2.1.4]
  ETR14_16160: glycoside hydrolase family 5 protein [K01179; EC 3.2.1.4]
  ETR14_03770: glutaminase [K01425; EC 3.5.1.2]
  ETR14_21590: class A beta-lactamase-related serine hydrolase [K01467; EC 3.5.2.6]
  kdpA (ETR14_19000): potassium-transporting ATPase potassium-binding subunit [K01546]
  kdpB (ETR14_19005): K(+)-transporting ATPase subunit B [K01547; EC 7.2.2.6]
  kdpC (ETR14_19010): potassium-transporting ATPase KdpC subunit [K01548]
  ETR14_00465: CoA ester lyase [K01644; EC 4.1.3.34]
  ETR14_00815: UDP-N-acetylglucosamine 2-epimerase (non-hydrolyzing) [K01791; EC 5.1.3.14]
  glnA (ETR14_08435): type I glutamate--ammonia ligase [K01915; EC 6.3.1.2]
  ETR14_07605: heme A synthase [K02259; EC 1.17.99.9]
  cpaB (ETR14_25800): pilus assembly protein CpaB [K02279]
  ETR14_02530: CpaF family protein [K02283; EC 7.4.2.8]
  dnaA (ETR14_25455): chromosomal replication initiator protein [K02313]
  ETR14_05990: flagellin [K02406]
  ETR14_01900: two-component system, response regulator, stage 0 sporulation protein F [K02490]
  motA (ETR14_08925): chemotaxis protein MotA [K02556]
  ETR14_21790: Flp family type IVb pilin [K02651]
  rpoN (ETR14_09170): RNA polymerase sigma-54 factor [K03092]
  ETR14_25095: methyl-accepting chemotaxis protein [K03406]
  ETR14_04650: chemotaxis protein CheA [K03407; EC 2.7.13.3]
  ETR14_08940: chemotaxis protein CheA [K03407; EC 2.7.13.3]
  ETR14_20340: chemotaxis protein CheA [K03407; EC 2.7.13.3]
  ETR14_04665: chemotaxis protein CheW [K03408]
  ETR14_20345: chemotaxis protein CheW [K03408]
  ETR14_20600: hypothetical protein [K03408]
  cheB (ETR14_04660): chemotaxis-specific protein-glutamate methyltransferase CheB [K03412; EC 3.1.1.61, 3.5.1.44]
  ETR14_08955: chemotaxis response regulator protein-glutamate methylesterase [K03412; EC 3.1.1.61, 3.5.1.44]
  cheB (ETR14_20355): chemotaxis-specific protein-glutamate methyltransferase CheB [K03412; EC 3.1.1.61, 3.5.1.44]
  ETR14_04100: Do family serine endopeptidase [K04771; EC 3.4.21.107]
  ETR14_18165: DUF4880 domain-containing protein [K07165]
  ETR14_12535: ATPase [K07636; EC 2.7.13.3]
  ETR14_23770: HAMP domain-containing protein [K07638; EC 2.7.13.3]
  ETR14_19015: sensor histidine kinase KdpD [K07646; EC 2.7.13.3]
  phoB (ETR14_08230): two-component system, OmpR family, phosphate regulon response regulator PhoB [K07657]
  phoB (ETR14_15875): two-component system, OmpR family, phosphate regulon response regulator PhoB [K07657]
  ETR14_06605: cytochrome c [K08738]
  ETR14_14205: cytochrome c [K08738]
  ETR14_16650: fatty acid desaturase [K10255; EC 1.14.19.23, 1.14.19.45]
  ETR14_13360: Crp/Fnr family transcriptional regulator [K10914]
  ETR14_02350: GAF domain-containing protein [K11354; EC 2.7.13.3]
  ETR14_01130: ABC transporter substrate-binding protein [K11688]
  ETR14_23075: response regulator [K13587; EC 2.7.13.3]
  ETR14_20335: histidine phosphotransferase [K13588]
  ETR14_24265: HAMP domain-containing protein [K13598; EC 2.7.13.3]
  mprF (ETR14_14260): bifunctional lysylphosphatidylglycerol flippase\/synthetase MprF [K14205; EC 2.3.2.3]
  ETR14_06035: HAMP domain-containing histidine kinase [K14980; EC 2.7.13.3]
  ETR14_23545: HAMP domain-containing protein [K14980; EC 2.7.13.3]
  ETR14_03920: PAS domain S-box protein [K14986; EC 2.7.13.3]
  ETR14_05735: hypothetical protein [K14986; EC 2.7.13.3]
  ETR14_08905: PAS domain S-box protein [K14986; EC 2.7.13.3]
  ETR14_12750: PAS domain S-box protein [K14986; EC 2.7.13.3]
  ETR14_15835: PAS domain-containing sensor histidine kinase [K14986; EC 2.7.13.3]
  ETR14_16570: GHKL domain-containing protein [K14986; EC 2.7.13.3]
  ETR14_20250: hypothetical protein [K14986; EC 2.7.13.3]
  ETR14_24410: GHKL domain-containing protein [K14986; EC 2.7.13.3]
  ETR14_27515: hypothetical protein [K14986; EC 2.7.13.3]
  ETR14_27520: PAS domain S-box protein [K14986; EC 2.7.13.3]
  ETR14_00890: HAMP domain-containing histidine kinase [K15011; EC 2.7.13.3]
  ETR14_04970: low molecular weight phosphotyrosine protein phosphatase [K25307; EC 3.1.3.48]
